Carbohydrate metabolism > trehalose metabolism
Zostera marina, MapMan bin assignment (PLAZA 5.0)

Identifier: 3.3
Parent bin: Carbohydrate metabolism
Child terms with annotated genes: Carbohydrate metabolism > trehalose metabolism > trehalose-6-phosphate synthase (2); Carbohydrate metabolism > trehalose metabolism > trehalose-6-phosphate phosphatase (5); Carbohydrate metabolism > trehalose metabolism > trehalase (1)

Carbohydrate metabolism > trehalose metabolism > trehalose-6-phosphate synthase (2):
Zosma01g11730, Zosma01g05670

Carbohydrate metabolism > trehalose metabolism > trehalose-6-phosphate phosphatase (5):
Zosma01g12610, Zosma03g33720, Zosma04g19870, Zosma04g26550, Zosma06g02950

Carbohydrate metabolism > trehalose metabolism > trehalase (1):
Zosma03g09440
